# Acarbose and validamycin biosynthesis - Shewanella psychromarinicola
KEGG pathway spsr00525
Organism: Shewanella psychromarinicola (Prokaryotes > Bacteria > other Gammaproteobacteria > Shewanella)
Projected from a reference pathway through KEGG orthologs, so not all of it need apply to this organism.
Class: Metabolism > Biosynthesis of other secondary metabolites

Reactions
- D-Glucose 1-phosphate => dTDP-glucose. dTTP + D-Glucose 1-phosphate <=> Diphosphate + dTDP-glucose (R02328, EC 2.7.7.24). Catalysed by glucose-1-phosphate thymidylyltransferase: rfbA (EGC80_10750), rfbA (EGC80_10835), rfbA (EGC80_11900).
- dTDP-glucose => dTDP-4-oxo-6-deoxy-D-glucose. dTDP-glucose <=> dTDP-4-oxo-6-deoxy-D-glucose + H2O (R06513, EC 4.2.1.46). Catalysed by dTDP-glucose 4,6-dehydratase: rfbB (EGC80_10745), rfbB (EGC80_10830), rfbB (EGC80_11890).
